Organism: Phyllostachys edulis
Source: MapMan bin assignment (PLAZA 5.0)

Genes assigned to this bin (7):
PH02Gene10117, PH02Gene10118, PH02Gene10119, PH02Gene14201, PH02Gene33817, PH02Gene36083, PH02Gene36085

MapMan bin: Protein homeostasis > ubiquitin-proteasome system > N-degron pathways > Pro/N-degron pathway > GID ubiquitination complex > component GID7
Identifier: 19.2.1.3.1.7
Parent bin: Protein homeostasis > ubiquitin-proteasome system > N-degron pathways > Pro/N-degron pathway > GID ubiquitination complex
